Urate degradation in Bipolaris sorokiniana ND90Pr

Class: Purine metabolism. Proteins placed by automatic annotation (unreviewed entries).

Sub-pathway: (S)-allantoin from urate
Step 1 of 3: factor independent urate hydroxylase (EC 1.7.3.3). Genes: COCSADRAFT_124032 (M2SVK6)
  urate + O2 + H2O = 5-hydroxyisourate + H2O2 [RHEA:21368]
